Photorhabdus tasmaniensis UOH-032
=================================

Carbohydrate-active enzymes of this genome, by CAZy family (locus or protein name [GenBank protein]).
Taxonomy ID: 1004159
Lineage: cellular organisms; Bacteria; Pseudomonadati; Pseudomonadota; Gammaproteobacteria; Enterobacterales; Morganellaceae; Photorhabdus
Glycoside Hydrolases (GH) in 27 proteins; GlycosylTransferases (GT) in 36 proteins; Carbohydrate Esterases (CE) in 2 proteins; Auxiliary Activitys (AA) in 1 proteins; Carbohydrate-Binding Modules (CBM) in 9 proteins

GH1 (1): ACSLVK_09875 (AscB) [YAE61360.1]
GH3 (1): ACSLVK_03200 (NagZ) [YAE60193.1]
GH4 (1): ACSLVK_02865 [YAE60133.1]
GH13 (1): ACSLVK_04485 (TreC) [YAE60422.1]
GH16 (1): ACSLVK_06135 [YAE60701.1]
GH18 (1): ACSLVK_01375 [YAE59863.1]
GH18+CBM5 (1): ACSLVK_00660 [YAE59730.1]
GH20 (1): ACSLVK_18485 [YAE58921.1]
GH23 (5): ACSLVK_07115 (MltC) [YAE60882.1]; ACSLVK_00340 [YAE59670.1]; ACSLVK_15695 (SltY) [YAE58444.1]; ACSLVK_02440 [YAE60052.1]; ACSLVK_05205 (MltF) [YAE60543.1]
GH23+CBM50+CBM50 (1): ACSLVK_07955 (MltD) [YAE61024.1]
GH36 (1): ACSLVK_08495 [YAE61122.1]
GH39 (1): ACSLVK_17035 [YAE58675.1]
GH73 (1): ACSLVK_21305 (FlgJ) [YAE59417.1]
GH77 (1): ACSLVK_15145 (MalQ) [YAE58346.1]
GH102 (1): ACSLVK_10225 (MltA) [YAE61425.1]
GH135 (1): ACSLVK_12880 (AtpI) [YAE57965.1]
GHnc (3): ACSLVK_17040 [YAE58676.1]; ACSLVK_15840 [YAE58467.1]; ACSLVK_07555 [YAE60956.1]
GT1 (1): ACSLVK_20770 [YAE59324.1]
GT2 (4): ACSLVK_12165 [YAE57842.1]; ACSLVK_06665 [YAE60794.1]; ACSLVK_12400 [YAE57888.1]; ACSLVK_02380 (ArnC) [YAE60043.1]
GT4 (9): ACSLVK_12150 [YAE57839.1]; ACSLVK_12190 [YAE57847.1]; ACSLVK_12160 [YAE57841.1]; ACSLVK_12420 [YAE57892.1]; ACSLVK_12385 [YAE57885.1]; ACSLVK_01215 [YAE59831.1]; ACSLVK_12425 [YAE57893.1]; ACSLVK_12435 [YAE57895.1]; ACSLVK_12380 [YAE57884.1]
GT9 (3): ACSLVK_12360 (RfaC) [YAE57880.1]; ACSLVK_12390 (RfaQ) [YAE57886.1]; ACSLVK_12355 (RfaF) [YAE57879.1]
GT19 (1): ACSLVK_16435 (LpxB) [YAE58575.1]
GT25 (1): ACSLVK_12365 [YAE57881.1]
GT26 (1): ACSLVK_11305 (WecG) [YAE57700.1]
GT28 (1): ACSLVK_05655 (MurG) [YAE60615.1]
GT30 (1): ACSLVK_12395 (WaaA) [YAE57887.1]
GT35 (1): ACSLVK_15150 (MalP) [YAE58347.1]
GT45 (1): ACSLVK_08290 [YAE61084.1]
GT51 (5): ACSLVK_19080 [YAE59022.1]; ACSLVK_08980 (MtgA) [YAE61206.1]; ACSLVK_08380 (MrcB) [YAE61100.1]; ACSLVK_04625 (PbpC) [YAE60445.1]; ACSLVK_13075 (MrcA) [YAE57985.1]
GT56 (1): ACSLVK_11315 [YAE57702.1]
GT83 (1): ACSLVK_02365 (ArnT) [YAE60040.1]
GT119 (2): ACSLVK_18295 (MrdB) [YAE58894.1]; ACSLVK_05650 (FtsW) [YAE60614.1]
GT120 (1): ACSLVK_11310 (WzyE) [YAE57701.1]
GT121 (1): ACSLVK_12415 (RfaL) [YAE57891.1]
GTnc (1): ACSLVK_12430 [YAE57894.1]
CE9 (1): ACSLVK_18420 (NagA) [YAE58910.1]
CE11 (1): ACSLVK_05685 (LpxC) [YAE61651.1]
AA10 (1): ACSLVK_00935 [YAE59782.1]
CBM2+GH18 (1): ACSLVK_21265 (FlgB) [YAE59409.1]
CBM5+GH18 (1): ACSLVK_01360 [YAE59860.1]
CBM41+CBM48+GH13 (1): ACSLVK_13810 (PulA) [YAE58114.1]
CBM48+GH13 (1): ACSLVK_21535 [YAE59455.1]
CBM50 (2): ACSLVK_08595 (NlpD) [YAE61142.1]; ACSLVK_22265 (MepM) [YAE59578.1]